A KEGG organism pathway
Organism: Nitrosospira lacus (Prokaryotes > Bacteria > Betaproteobacteria > Nitrosospira)
Genes are placed on KEGG's reference pathway by orthology. The organism may not use every step.

Reaction sequence 1
Step 1: beta-D-Glucose 6-phosphate => D-Glucono-1,5-lactone 6-phosphate. beta-D-Glucose 6-phosphate + NADP+ <=> D-Glucono-1,5-lactone 6-phosphate + NADPH + H+ (R02736, EC 1.1.1.363, 1.1.1.49). Catalysed by glucose-6-phosphate 1-dehydrogenase: EBAPG3_006375, zwf (EBAPG3_004335). Alternatively: beta-D-Glucose 6-phosphate + NAD+ <=> D-Glucono-1,5-lactone 6-phosphate + NADH + H+ (R10907, EC 1.1.1.363). Catalysed by glucose-6-phosphate 1-dehydrogenase: EBAPG3_006375, zwf.
Step 2: D-Glucono-1,5-lactone 6-phosphate => 6-Phospho-D-gluconate. D-Glucono-1,5-lactone 6-phosphate + H2O <=> 6-Phospho-D-gluconate (R02035, EC 3.1.1.31). Catalysed by 6-phosphogluconolactonase: pgl (EBAPG3_011055).
Step 3: 6-Phospho-D-gluconate => D-Ribulose 5-phosphate. 6-Phospho-D-gluconate + NADP+ <=> D-Ribulose 5-phosphate + CO2 + NADPH + H+ (R01528, EC 1.1.1.44). Catalysed by 6-phosphogluconate dehydrogenase: gnd (EBAPG3_011025), gnd (EBAPG3_004340). Alternatively: 6-Phospho-D-gluconate + NAD+ <=> D-Ribulose 5-phosphate + CO2 + NADH + H+ (R10221, EC 1.1.1.343). Catalysed by 6-phosphogluconate dehydrogenase: gnd.
Step 4: D-Ribulose 5-phosphate <=> D-Xylulose 5-phosphate (R01529, EC 5.1.3.1). Catalysed by ribulose-phosphate 3-epimerase: EBAPG3_000225.
Step 5: From the product of step 3: D-Ribulose 5-phosphate <=> D-Ribose 5-phosphate. D-Ribose 5-phosphate <=> D-Ribulose 5-phosphate (R01056, EC 5.3.1.6). Catalysed by ribose 5-phosphate isomerase A: EBAPG3_004190.
Step 6: D-Ribose 5-phosphate + D-Xylulose 5-phosphate <=> Sedoheptulose 7-phosphate + D-Glyceraldehyde 3-phosphate. Sedoheptulose 7-phosphate + D-Glyceraldehyde 3-phosphate <=> D-Ribose 5-phosphate + D-Xylulose 5-phosphate (R01641, EC 2.2.1.1). Catalysed by transketolase: tkt (EBAPG3_004045), tkt (EBAPG3_004350).
Step 7: Sedoheptulose 7-phosphate + D-Glyceraldehyde 3-phosphate <=> D-Erythrose 4-phosphate + D-Fructose 6-phosphate (R08575, EC 2.2.1.2). Catalysed by transaldolase: tal (EBAPG3_011020), tal (EBAPG3_011080).
Step 8: D-Erythrose 4-phosphate + D-Xylulose 5-phosphate <=> D-Fructose 6-phosphate + D-Glyceraldehyde 3-phosphate. D-Fructose 6-phosphate + D-Glyceraldehyde 3-phosphate <=> D-Erythrose 4-phosphate + D-Xylulose 5-phosphate (R01067, EC 2.2.1.1). Catalysed by transketolase: tkt.
Step 9: D-Fructose 6-phosphate <=> alpha-D-Glucose 6-phosphate. alpha-D-Glucose 6-phosphate <=> D-Fructose 6-phosphate (R13199, EC 5.3.1.9). Catalysed by glucose-6-phosphate isomerase: EBAPG3_004355.
Step 10: alpha-D-Glucose 6-phosphate <=> beta-D-Glucose 6-phosphate (R02739, EC 5.3.1.9). Catalysed by glucose-6-phosphate isomerase: EBAPG3_004355.

Reaction sequence 2 (genes listed for only part of it)
Step 1: D-Ribulose 5-phosphate + Formaldehyde <=> D-arabino-Hex-3-ulose 6-phosphate. Reaction R05338. No gene is listed for this step.
Step 2: D-arabino-Hex-3-ulose 6-phosphate <=> D-Fructose 6-phosphate. Reaction R05339. No gene is listed for this step.
Step 3: D-Fructose 6-phosphate => D-Fructose 1,6-bisphosphate. ATP + D-Fructose 6-phosphate <=> ADP + D-Fructose 1,6-bisphosphate (R00756, EC 2.7.1.11). Catalysed by ATP-dependent phosphofructokinase / diphosphate-dependent phosphofructokinase: EBAPG3_005905.
Step 4: D-Fructose 1,6-bisphosphate <=> D-Glyceraldehyde 3-phosphate. D-Fructose 1,6-bisphosphate <=> Glycerone phosphate + D-Glyceraldehyde 3-phosphate (R01068, EC 4.1.2.13). Catalysed by fructose-bisphosphate aldolase, class I: EBAPG3_007330; fructose-bisphosphate aldolase, class II: EBAPG3_004025.

Further reactions
D-Ribose 5-phosphate <=> 5-Phospho-alpha-D-ribose 1-diphosphate. ATP + D-Ribose 5-phosphate <=> AMP + 5-Phospho-alpha-D-ribose 1-diphosphate (R01049, EC 2.7.6.1). Catalysed by ribose-phosphate pyrophosphokinase: EBAPG3_005095.
D-Xylulose 5-phosphate => D-Glyceraldehyde 3-phosphate. D-Xylulose 5-phosphate + Orthophosphate <=> Acetyl phosphate + D-Glyceraldehyde 3-phosphate + H2O (R01621, EC 4.1.2.9). Catalysed by xylulose-5-phosphate/fructose-6-phosphate phosphoketolase: EBAPG3_012985.
D-Fructose 6-phosphate <=> D-Fructose 1,6-bisphosphate. Diphosphate + D-Fructose 6-phosphate <=> Orthophosphate + D-Fructose 1,6-bisphosphate (R00764, EC 2.7.1.90). Catalysed by ATP-dependent phosphofructokinase / diphosphate-dependent phosphofructokinase: EBAPG3_005905.
alpha-D-Glucose 6-phosphate <=> beta-D-Fructose 6-phosphate (R02740, EC 5.3.1.9). Catalysed by glucose-6-phosphate isomerase: EBAPG3_004355.
D-Glycerate => 2-Phospho-D-glycerate. D-Glycerate + ATP <=> 2-Phospho-D-glycerate + ADP (R08572, EC 2.7.1.165). Catalysed by glycerate 2-kinase: EBAPG3_014285.
alpha-D-Ribose 1-phosphate <=> D-Ribose 5-phosphate (R01057, EC 5.4.2.2). Catalysed by phosphoglucomutase: EBAPG3_004345; phosphomannomutase / phosphoglucomutase: EBAPG3_012670.

This pathway is Pentose phosphate pathway - Nitrosospira lacus.
KEGG pathway nlc00030
Class: Metabolism > Carbohydrate metabolism

Modules complete in this genome
Pentose phosphate pathway (Pentose phosphate cycle) (M00004)
PRPP biosynthesis, ribose-5P => PRPP (M00005)
Pentose phosphate pathway, oxidative phase, glucose-6P => ribulose-5P (M00006)
Pentose phosphate pathway, non-oxidative phase, fructose-6P => ribose-5P (M00007)
